L-arabinan degradation in Marinilabilia salmonicolor

Class: Glycan metabolism. Proteins placed by automatic annotation (unreviewed entries).

Other members. Genes: DFO77_107134 (A0A2T0XEH8)
